N-acetylneuraminate degradation in Lentibacillus salicampi

Class: Amino-sugar metabolism. Proteins placed by automatic annotation (unreviewed entries).

Sub-pathway: D-fructose 6-phosphate from N-acetylneuraminate
Step 1 of 5: N-acetylneuraminate lyase (EC 4.1.3.3). Genes: nanA (E4U82_12135, A0A4Y9A9C9)
  aceneuramate = aldehydo-N-acetyl-D-mannosamine + pyruvate [RHEA:23296]
Step 3 of 5: N-acylglucosamine-6-phosphate 2-epimerase (EC 5.1.3.9). Genes: nanE (E4U82_12130, A0A4Y9A9C3)
  an N-acyl-D-glucosamine 6-phosphate = an N-acyl-D-mannosamine 6-phosphate [RHEA:23932]
Step 5 of 5: glucosamine-6-phosphate deaminase (EC 3.5.99.6). Genes: nagB (E4U82_03445, A0A4Y9AIS1)
  alpha-D-glucosamine 6-phosphate + H2O = beta-D-fructose 6-phosphate + NH4(+) [RHEA:12172]
